Arginine and proline metabolism in Mycobacterium kyorinense E861
Subsystem of EMBL GEMs Mycobacterium kyorinense E861, a genome-scale metabolic model of Mycobacterium kyorinense E861. It holds 26 reactions and 25 genes.
The model file names no subsystems; reactions are grouped by the subsystem or pathway that their identifiers have in BiGG, VMH, KEGG or MetaCyc, so a group may be only a fragment of its pathway.

- N2-Acetyl-L-ornithine + H2O => Acetate + Ornithine in the cytosol. Acetylornithine deacetylase (EC 3.5.1.16), encoded by WP_065012797.1.
- Carbamoyl phosphate + Ornithine <=> L-Citrulline + H+ + Phosphate in the cytosol. Ornithine carbamoyltransferase (EC 2.1.3.3), encoded by WP_065013180.1.
- L-Aspartate + ATP + L-Citrulline => AMP + N(omega)-(L-Arginino)succinate + H+ + Diphosphate in the cytosol. Argininosuccinate synthase (EC 6.3.4.5), encoded by WP_065013182.1.
- N(omega)-(L-Arginino)succinate <=> L-Arginine + Fumarate in the cytosol. Argininosuccinate lyase (EC 4.3.2.1), encoded by WP_065013183.1.
- L-Arginine + H+ => Agmatine + CO2 in the cytosol. Arginine decarboxylase (EC 4.1.1.19), encoded by WP_065013066.1 or WP_065014022.1.
- Agmatine + H2O => Putrescine + Urea in the cytosol. Agmatinase (EC 3.5.3.11), no gene assigned.
- 2-Oxoglutarate + Putrescine => 4-Aminobutanal + L-Glutamate in the cytosol. Putrescine Transaminase (EC 2.6.1.82), no gene assigned.
- 4-Aminobutanal + H2O + Nicotinamide adenine dinucleotide => 4-Aminobutanoate + 2 H+ + Nicotinamide adenine dinucleotide - reduced in the cytosol. Aminobutyraldehyde dehydrogenase (EC 1.2.1.3), encoded by WP_065012664.1.
- 4-Aminobutanoate + 2-Oxoglutarate => L-Glutamate + Succinic semialdehyde in the cytosol. 4-aminobutyrate transaminase (EC 2.6.1.19), encoded by WP_065014069.1.
- Acetyl-CoA + L-Glutamate => N-Acetyl-L-glutamate + Coenzyme A + H+ in the cytosol. N-acetylglutamate synthase (EC 2.3.1.1), encoded by WP_065013177.1 or WP_065016352.1.
- N-Acetyl-L-glutamate + ATP => N-Acetyl-L-glutamyl 5-phosphate + ADP in the cytosol. Acetylglutamate kinase (EC 2.7.2.8), encoded by WP_065013178.1.
- N-Acetyl-L-glutamate 5-semialdehyde + Nicotinamide adenine dinucleotide phosphate + Phosphate <=> N-Acetyl-L-glutamyl 5-phosphate + H+ + Nicotinamide adenine dinucleotide phosphate - reduced in the cytosol. N-acetyl-g-glutamyl-phosphate reductase (EC 1.2.1.38), encoded by WP_065013176.1.
- N2-Acetyl-L-ornithine + 2-Oxoglutarate <=> N-Acetyl-L-glutamate 5-semialdehyde + L-Glutamate in the cytosol. Acetylornithine transaminase (EC 2.6.1.11), encoded by WP_065013179.1.
- N-Acetyl-L-glutamate 5-semialdehyde + H2O => Acetate + L-Glutamate 5-semialdehyde in the cytosol. N-acetylornithine deacetylase, encoded by WP_065012797.1.
- L-Glutamate 5-semialdehyde => 1-Pyrroline-5-carboxylate + H+ + H2O in the cytosol. L-glutamate 5-semialdehyde dehydratase (spontaneous), spontaneous (no gene).
- 1-Pyrroline-5-carboxylate + 2 H2O + Nicotinamide adenine dinucleotide => L-Glutamate + H+ + Nicotinamide adenine dinucleotide - reduced in the cytosol. 1-pyrroline-5-carboxylate dehydrogenase (EC 1.5.1.12), encoded by WP_065015197.1.
- ATP + L-Glutamate => ADP + L-Glutamate 5-phosphate in the cytosol. Glutamate 5-kinase (EC 2.7.2.11), encoded by WP_065016719.1.
- L-Glutamate 5-phosphate + H+ + Nicotinamide adenine dinucleotide phosphate - reduced => L-Glutamate 5-semialdehyde + Nicotinamide adenine dinucleotide phosphate + Phosphate in the cytosol. Glutamate-5-semialdehyde dehydrogenase (EC 1.2.1.41), encoded by WP_065013865.1.
- L-Glutamate 5-phosphate + H+ + Nicotinamide adenine dinucleotide - reduced => L-Glutamate 5-semialdehyde + Nicotinamide adenine dinucleotide + Phosphate in the cytosol. Glutamate 5 semialdehyde dehydrogenase (EC 1.2.1.41), encoded by WP_065013865.1.
- 1-Pyrroline-5-carboxylate + 2 H+ + Nicotinamide adenine dinucleotide phosphate - reduced => Nicotinamide adenine dinucleotide phosphate + L-Proline in the cytosol. Pyrroline-5-carboxylate reductase (EC 1.5.1.2), encoded by WP_065016122.1.
- Flavin adenine dinucleotide oxidized + L-Proline => 1-Pyrroline-5-carboxylate + Flavin adenine dinucleotide reduced + H+ in the cytosol. Proline dehydrogenase (EC 1.5.99.8), encoded by WP_065015198.1.
- 1-Pyrroline-5-carboxylate + 2 H+ + Nicotinamide adenine dinucleotide - reduced => Nicotinamide adenine dinucleotide + L-Proline in the cytosol. Pyrroline-5-carboxylate reductase(nadh) (EC 1.5.99.8), encoded by WP_065016122.1.
- H2O + Nicotinamide adenine dinucleotide + Succinic semialdehyde => 2 H+ + Nicotinamide adenine dinucleotide - reduced + Succinate in the cytosol. Succinate-semialdehyde dehydrogenase (NAD) (EC 1.2.1.24), encoded by WP_065015630.1 or WP_082969456.1 or (WP_065012897.1 and WP_065013214.1).
- H2O + Nicotinamide adenine dinucleotide phosphate + Succinic semialdehyde => 2 H+ + Nicotinamide adenine dinucleotide phosphate - reduced + Succinate in the cytosol. Succinate-semialdehyde dehydrogenase (NADP) (EC 1.2.1.79), encoded by WP_065012897.1 or WP_065013214.1 or WP_065014832.1 or WP_082969456.1 or (WP_065012897.1 and WP_065013214.1).
- H+ + Ornithine => CO2 + Putrescine in the cytosol. Ornithine Decarboxylase (EC 4.1.1.17), encoded by WP_065013066.1.
- 2 ATP + L-Glutamine + H2O + Bicarbonate => 2 ADP + Carbamoyl phosphate + L-Glutamate + 2 H+ + Phosphate in the cytosol. Carbamoyl-phosphate synthase (glutamine-hydrolysing) (EC 6.3.5.5), encoded by WP_065014004.1 or WP_065014005.1.